MapMan bin: Photosynthesis > photophosphorylation > cytochrome b6/f complex > assembly > CCB cytochrome b6 maturation system (system IV)
Species: Sequoiadendron giganteum
Database: MapMan bin assignment (PLAZA 5.0)
Identifier: 1.1.2.9.1
Parent bin: Photosynthesis > photophosphorylation > cytochrome b6/f complex > assembly
Child terms with annotated genes: Photosynthesis > photophosphorylation > cytochrome b6/f complex > assembly > CCB cytochrome b6 maturation system (system IV) > assembly factor (CCB1) (2); Photosynthesis > photophosphorylation > cytochrome b6/f complex > assembly > CCB cytochrome b6 maturation system (system IV) > assembly factor (CCB2) (2); Photosynthesis > photophosphorylation > cytochrome b6/f complex > assembly > CCB cytochrome b6 maturation system (system IV) > assembly factor (CCB3) (1); Photosynthesis > photophosphorylation > cytochrome b6/f complex > assembly > CCB cytochrome b6 maturation system (system IV) > assembly factor (CCB4) (2)

Photosynthesis > photophosphorylation > cytochrome b6/f complex > assembly > CCB cytochrome b6 maturation system (system IV) > assembly factor (CCB1) (2):
SEGI_35956, SEGI_37491

Photosynthesis > photophosphorylation > cytochrome b6/f complex > assembly > CCB cytochrome b6 maturation system (system IV) > assembly factor (CCB2) (2):
SEGI_01877, SEGI_20513

Photosynthesis > photophosphorylation > cytochrome b6/f complex > assembly > CCB cytochrome b6 maturation system (system IV) > assembly factor (CCB3) (1):
SEGI_34816

Photosynthesis > photophosphorylation > cytochrome b6/f complex > assembly > CCB cytochrome b6 maturation system (system IV) > assembly factor (CCB4) (2):
SEGI_10943, SEGI_22816
